Organism: Actinomadura rubrisoli. Proteins placed by automatic annotation (unreviewed entries).

Member: pyrroloquinoline-quinone synthase (EC 1.3.3.11). Genes: pqqC (E1298_25850, A0A4R5B3S7)
  6-(2-amino-2-carboxyethyl)-7,8-dioxo-1,2,3,4,7,8-hexahydroquinoline-2,4-dicarboxylate + 3 O2 = pyrroloquinoline quinone + 2 H2O2 + 2 H2O + H(+) [RHEA:10692]
Member: PqqA peptide cyclase (EC 1.21.98.4). Genes: pqqE (E1298_25840, A0A4R5B6C7)
  [PQQ precursor protein] + S-adenosyl-L-methionine = E-Y cross-linked-[PQQ precursor protein] + 5'-deoxyadenosine + L-methionine + H(+) [RHEA:56836]
Other members. Genes: pqqA (E1298_25860, A0A4R5B5Y6), pqqD (E1298_25845, A0A4R5B6Y9), pqqB (E1298_25855, A0A4R5BAG5)

Pathway: pyrroloquinoline quinone biosynthesis (cofactor biosynthesis) in Actinomadura rubrisoli.
